L-valine degradation in Naegleria gruberi

Class: Amino-acid degradation. Proteins placed by automatic annotation (unreviewed entries).

Member: 3-hydroxyisobutyrate dehydrogenase (EC 1.1.1.31). Genes: NAEGRDRAFT_56406 (D2W3Y5)
  3-hydroxy-2-methylpropanoate + NAD(+) = 2-methyl-3-oxopropanoate + NADH + H(+) [RHEA:17681]
